Degradation of flavonoids - Flavivirga abyssicola
KEGG pathway fay00946
Organism: Flavivirga abyssicola (Prokaryotes > Bacteria > Bacteroidota > Flavivirga)
Projected from a reference pathway through KEGG orthologs, so not all of it need apply to this organism.
Class: Metabolism > Biosynthesis of other secondary metabolites

Flavonoids are polyphenolic compounds with the C6-C3-C6 skeleton structure. Natural flavonoids, including their O-glycoside and C-glycoside forms, are synthesized as plant secondary metabolites and thus ubiquitously found in foods of plant origin. Because of the potential health benefits of dietary flavonoids, there has been much interest in characterizing the involvement of gut microbiome and identifying key metabolites and their interactions. For example, equol metabolized from soy products is known to have estrogenic activity.

Reactions
Daidzin => Daidzein. Daidzin + H2O <=> Daidzein + beta-D-Glucose (R13051, EC 3.2.1.21). Catalysed by beta-glucosidase: Q4Q34_01865, Q4Q34_03855, bglX (Q4Q34_04490), Q4Q34_10490, Q4Q34_10570, Q4Q34_18235, Q4Q34_18240.
Genistin => Genistein. Genistin + H2O <=> Genistein + beta-D-Glucose (R13052, EC 3.2.1.21). Catalysed by beta-glucosidase: Q4Q34_01865, Q4Q34_03855, bglX, Q4Q34_10490, Q4Q34_10570, Q4Q34_18235, Q4Q34_18240.
Isoquercitrin => Quercetin. Isoquercitrin + H2O <=> Quercetin + beta-D-Glucose (R13065, EC 3.2.1.21). Catalysed by beta-glucosidase: Q4Q34_01865, Q4Q34_03855, bglX, Q4Q34_10490, Q4Q34_10570, Q4Q34_18235, Q4Q34_18240.
Naringenin 7-O-beta-D-glucoside => Naringenin. Naringenin 7-O-beta-D-glucoside + H2O <=> Naringenin + beta-D-Glucose (R13081, EC 3.2.1.21). Catalysed by beta-glucosidase: Q4Q34_01865, Q4Q34_03855, bglX, Q4Q34_10490, Q4Q34_10570, Q4Q34_18235, Q4Q34_18240.
